# Solute transport > carrier-mediated transport > CDF superfamily > CDF family > metal cation transporter

Organism: Punica granatum
Source: MapMan bin assignment (PLAZA 5.0)

Genes assigned to this bin (1):
- PGR102G1746

Identifier: 24.2.9.2.4
Parent bin: Solute transport > carrier-mediated transport > CDF superfamily > CDF family
